Coenzyme metabolism > FMN/FAD biosynthesis > ribitol kinase
Zea mays, MapMan bin assignment (PLAZA 5.0)

Identifier: 7.10.1
Parent bin: Coenzyme metabolism > FMN/FAD biosynthesis

Genes assigned to this bin (1):
- LOC100382878 (uncharacterized LOC100382878)
